L-methionine biosynthesis via de novo pathway in Oceanobacillus profundus

Class: Amino-acid biosynthesis. Proteins placed by automatic annotation (unreviewed entries).

Sub-pathway: L-homoserine from L-aspartate
Step 1 of 3: aspartate kinase (EC 2.7.2.4). Genes: D1B32_13195 (A0A417YFY7), D1B32_06000 (A0A417YK52)
  L-aspartate + ATP = 4-phospho-L-aspartate + ADP [RHEA:23776]
Step 2 of 3: aspartate-semialdehyde dehydrogenase (EC 1.2.1.11). Genes: asd (D1B32_06005, A0A417YK30)
  L-aspartate 4-semialdehyde + phosphate + NADP(+) = 4-phospho-L-aspartate + NADPH + H(+) [RHEA:24284]
Step 3 of 3: homoserine dehydrogenase (EC 1.1.1.3). Genes: D1B32_09270 (A0A417YHS6)
  L-homoserine + NADP(+) = L-aspartate 4-semialdehyde + NADPH + H(+) [RHEA:15761]

Sub-pathway: L-methionine from L-homocysteine (MetE route)
Step 1 of 1: 5-methyltetrahydropteroyltriglutamate--homocysteine S-methyltransferase (EC 2.1.1.14). Genes: metE (D1B32_20145, A0A417YBD6)
  5-methyltetrahydropteroyltri-L-glutamate + L-homocysteine = tetrahydropteroyltri-L-glutamate + L-methionine [RHEA:21196]

Sub-pathway: O-acetyl-L-homoserine from L-homoserine
Step 1 of 1: homoserine O-acetyltransferase (EC 2.3.1.31). Genes: metAA (D1B32_09875, A0A417YI53)
  L-homoserine + acetyl-CoA = O-acetyl-L-homoserine + CoA [RHEA:13701]
